Protein ubiquitination in Aspergillus transmontanensis

Class: Protein modification. Proteins placed by automatic annotation (unreviewed entries).

Member: linoleate 8R-lipoxygenase (EC 1.13.11.60). Genes: BDV41DRAFT_566633 (A0A5N6VR61)
  (9Z,12Z)-octadecadienoate + O2 = (8R,9Z,12Z)-8-hydroperoxyoctadeca-9,12-dienoate [RHEA:25395]
Other members. Genes: BDV41DRAFT_569746 (A0A5N6VE97), BDV41DRAFT_569580 (A0A5N6VEI9), BDV41DRAFT_45581 (A0A5N6VGQ9), BDV41DRAFT_550113 (A0A5N6VK66), BDV41DRAFT_581277 (A0A5N6VKF3), BDV41DRAFT_580823 (A0A5N6VKV9), BDV41DRAFT_548078 (A0A5N6VLC9), BDV41DRAFT_544456 (A0A5N6VQ87), BDV41DRAFT_545390 (A0A5N6VR17), BDV41DRAFT_565787 (A0A5N6VSF8), BDV41DRAFT_540809 (A0A5N6VTL3), BDV41DRAFT_261621 (A0A5N6VYE2), BDV41DRAFT_562804 (A0A5N6W4E1), BDV41DRAFT_563436 (A0A5N6W664), BDV41DRAFT_527982 (A0A5N6WAB0), BDV41DRAFT_572454 (A0A5N6WC35), BDV41DRAFT_561185 (A0A5N6WF47)
